Viral protein interaction with cytokine and cytokine receptor - Pteronotus mesoamericanus (Parnell's mustached bat)
KEGG pathway ppam04061
Organism: Pteronotus mesoamericanus (Parnell's mustached bat) (Eukaryotes > Animals > Mammals > Chiroptera)
Genes are placed on KEGG's reference pathway by orthology. The organism may not use every step.
Class: Environmental Information Processing > Signaling molecules and interaction

Viruses have evolved diverse mechanisms to evade detection and destruction by the immune system, including copying and repurposing host cytokine and cytokine receptor genes. Viral cytokines and cytokine receptors, together with a group of structurally unique, soluble, cytokine-binding or cytokine receptor-binding proteins, represent the three major molecular strategies for subversion and modulation of the host cytokine networks mainly in large DNA viruses. Viral cytokines and cytokine receptor homologs, including other binding proteins, may activate or inhibit cytokine signaling and possibly affect different aspects of immunity.

Interactions and regulation (reference wiring, genes placed by orthology)
CCL5 group (CCL5, CCL16, 129071502 [CCL3], 129086597 [CCL3], 129086598 [CCL3], 129086428 [CCL8], 129086648 [CCL15_23]) activates 129087744 [CCR1].
CCL26 group (CCL5, CCL26, CCL27, CCL28, 129086648 [CCL15_23], 129086431 [CCL11], 129078385 [CCL27]) activates 129087594 [CCR3].
CCL20 activates CCR6.
CCL1 activates CCR8.
CXCL8 group (CXCL8, 129083870 [CXCL1_2_3], 129083875 [CXCL1_2_3], 129083885 [CXCL1_2_3], 129087481 [CXCL5_6]) activates 129080644 [CXCR1].
CXCL12 activates CXCR4/ACKR3.
IL10 activates the complex of IL10RB + IL10RA.
TNF activates TNFRSF1A and TNFRSF1B.
LTA activates TNFRSF1A, LTBR, TNFRSF1B and TNFRSF14.
TNFSF14 activates LTBR and TNFRSF14.
CCL17/CCL22/CCL5 activates CCR4.
PPBP group (CXCL8, PPBP, 129083870 [CXCL1_2_3], 129083875 [CXCL1_2_3], 129083885 [CXCL1_2_3], 129087481 [CXCL5_6]) activates 129077533 [CXCR2]/129080646 [CXCR2].
IL6 activates IL6R.
CCL27 group (CCL27, 129086428 [CCL8], 129070257 [CCL2], 129078385 [CCL27]) activates 129087714 [CCR2].
CCL25 activates CCR9/ACKR4.
IL2 activates the complex of IL2RG + IL2RB + IL2RA and the complex of IL2RG + IL2RB.
TNFSF10 activates 129068452 [TNFRSF10A_B]/129074927 [TNFRSF10A_B].
129071502 [CCL3] group (CCL5, 129071502 [CCL3], 129086597 [CCL3], 129086598 [CCL3], 129071503 [CCL4], 129086683 [CCL4], 129086428 [CCL8]) activates 129087715 [CCR5].
CCL27/CCL28/129078385 [CCL27] activates CCR10.
CXCL9 group (CXCL9, CXCL10, CXCL11, CXCL13, 129083851 [PF4]) activates CXCR3.
CXCL13 activates CXCR5.
XCL1 activates XCR1.
IL18/IL37 activates the complex of IL18RAP + IL18R1.
CCL21/129078383 [CCL19]/129078384 [CCL19] activates ACKR4/CCR7.
CX3CL1 activates CX3CR1.
IL19/IL20/IL24 activates the complex of IL20RB + IL20RA.
IL34 activates CSF1R.
CSF1 activates CSF1R.
IL20/IL24 activates the complex of IL20RB + IL22RA1.

Genes
TNF (129066972): tumor necrosis factor [K03156]
TNFRSF1A (129071418): tumor necrosis factor receptor superfamily member 1A [K03158]
LTBR (129071421): tumor necrosis factor receptor superfamily member 3 [K03159]
129080644: C-X-C chemokine receptor type 2-like [K04175]
129087744: C-C chemokine receptor type 1-like [K04176]
129087714: C-C chemokine receptor type 2-like [K04177]
129087594: C-C chemokine receptor type 3-like [K04178]
CCR4 (129087951): C-C chemokine receptor type 4 [K04179]
129087715: C-C chemokine receptor type 5-like [K04180]
CCR6 (129087947): C-C chemokine receptor type 6 [K04181]
CCR7 (129086890): C-C chemokine receptor type 7 [K04182]
CCR8 (129061084): C-C chemokine receptor type 8 [K04183]
CCR9 (129087595): C-C chemokine receptor type 9 [K04184]
CCR10 (129086920): C-C chemokine receptor type 10 [K04185]
ACKR4 (129088110): atypical chemokine receptor 4 [K04186]
CXCR3 (129071081): C-X-C chemokine receptor type 3 [K04188]
CXCR4 (129061872): C-X-C chemokine receptor type 4 [K04189]
CXCR5 (129086159): C-X-C chemokine receptor type 5 [K04190]
CX3CR1 (129087845): CX3C chemokine receptor 1 [K04192]
XCR1 (129087624): chemokine XC receptor 1 [K04193]
ACKR3 (129068270): atypical chemokine receptor 3 [K04304]
TNFSF10 (129076417): tumor necrosis factor ligand superfamily member 10 [K04721]
129068452: tumor necrosis factor receptor superfamily member 10A/B [K04722]
129074927: tumor necrosis factor receptor superfamily member 10A/B [K04722]
129077533: LOW QUALITY PROTEIN: C-X-C chemokine receptor type 2-like [K05050]
129080646: C-X-C chemokine receptor type 2-like [K05050]
IL6R (129062297): interleukin-6 receptor subunit alpha [K05055]
IL6ST (129071973): interleukin-6 receptor subunit beta [K05060]
IL2RA (129084544): interleukin-2 receptor subunit alpha [K05068]
IL2RB (129071253): interleukin-2 receptor subunit beta [K05069]
IL2RG (129071133): cytokine receptor common subunit gamma [K05070]
CSF1R (129066552): macrophage colony-stimulating factor 1 receptor [K05090; EC 2.7.10.1]
IL10RA (129085924): interleukin-10 receptor subunit alpha [K05134]
IL10RB (129074188): interleukin-10 receptor subunit beta [K05135]
IL20RA (129067220): interleukin-20 receptor subunit alpha isoform X1 [K05136]
IL20RB (129087874): interleukin-20 receptor subunit beta [K05137]
IL22RA1 (129068983): interleukin-22 receptor subunit alpha-1 [K05138]
TNFRSF1B (129075646): tumor necrosis factor receptor superfamily member 1B [K05141]
TNFRSF14 (129079049): tumor necrosis factor receptor superfamily member 14 isoform X1 [K05152]
IL18R1 (129074240): interleukin-18 receptor 1 isoform X1 [K05173]
IL18RAP (129074269): interleukin-18 receptor accessory protein [K05174]
IL6 (129063428): interleukin-6 [K05405]
129083851: platelet factor 4-like isoform X1 [K05407]
129071502: C-C motif chemokine 3-like [K05408]
129086597: C-C motif chemokine 3-like [K05408]
129086598: C-C motif chemokine 3-like [K05408]
CXCL9 (129083948): C-X-C motif chemokine 9 [K05416]
IL2 (129061444): interleukin-2 [K05429]
IL10 (129062079): interleukin-10 [K05443]
IL19 (129062236): interleukin-19 [K05444]
CSF1 (129063699): macrophage colony-stimulating factor 1 [K05453]
LTA (129067304): lymphotoxin-alpha [K05468]
TNFSF14 (129061407): tumor necrosis factor ligand superfamily member 14 isoform X1 [K05477]
IL18 (129085975): interleukin-18 isoform X1 [K05482]
IL37 (129072156): interleukin-37 [K05485]
129083870: C-X-C motif chemokine 1/2/3 [K05505]
129083875: C-X-C motif chemokine 1/2/3 [K05505]
129083885: C-X-C motif chemokine 1/2/3 [K05505]
129087481: C-X-C motif chemokine 5/6 [K05506]
XCL1 (129081906): lymphotactin [K05507]
CX3CL1 (129068148): fractalkine [K05508]
129086648: C-C motif chemokine 15-like isoform X1 [K05511]
129078383: C-C motif chemokine 19-like [K05512]
129078384: C-C motif chemokine 19-like [K05512]
CCL28 (129071933): LOW QUALITY PROTEIN: C-C motif chemokine 28 [K05513]
CCL1 (129086530): C-C motif chemokine 1 [K05514]
PPBP (129083844): platelet basic protein [K10029]
CXCL8 (129083830): interleukin-8 [K10030]
CXCL12 (129073182): stromal cell-derived factor 1 isoform X1 [K10031]
CXCL13 (129084063): C-X-C motif chemokine 13 [K10032]
CXCL14 (129066433): C-X-C motif chemokine 14 [K10033]
CCL5 (129086459): C-C motif chemokine 5 [K12499]
CXCL10 (129083964): C-X-C motif chemokine 10 [K12671]
CXCL11 (129083980): C-X-C motif chemokine 11 isoform X1 [K12672]
129071503: C-C motif chemokine 4 [K12964]
129086683: C-C motif chemokine 4 [K12964]
CCL25 (129078565): C-C motif chemokine 25 [K13072]
129070257: C-C motif chemokine 2-like [K14624]
CCL20 (129080299): C-C motif chemokine 20 [K14625]
CCL21 (129078382): C-C motif chemokine 21 [K16062]
129086428: C-C motif chemokine 8-like [K16596]
129086431: eotaxin-like [K16597]
129078385: uncharacterized protein LOC129078385 [K16598]
CCL27 (129078473): C-C motif chemokine 27 [K16598]
CCL17 (129068167): C-C motif chemokine 17 [K21083]
CCL16 (129086676): C-C motif chemokine 16 [K21093]
CCL22 (129068165): C-C motif chemokine 22 [K21095]
CCL26 (129083427): C-C motif chemokine 26 [K21096]
IL34 (129075059): interleukin-34 [K22633]
IL20 (129062057): interleukin-20 [K22667]
IL24 (129062056): interleukin-24 [K22668]
